Organism: Vagococcus penaei. Proteins placed by automatic annotation (unreviewed entries).

Other members. Genes: BW732_02155 (A0A1Q2D427), BW732_03610 (A0A1Q2D4S8)

Pathway: sucrose metabolism (glycan biosynthesis) in Vagococcus penaei.
